Fatty acid biosynthesis - Evansella cellulosilytica
KEGG pathway bco00061
Organism: Evansella cellulosilytica (Prokaryotes > Bacteria > Bacilli > Evansella)
The steps and any description are KEGG's general ones. This genome's genes are matched to them by orthology.
Class: Metabolism > Lipid metabolism

Fatty acid biosynthesis, elongation (module M00083, complete in this genome)
Step 1: Acetyl-[acyl-carrier protein] + Malonyl-[acyl-carrier protein] => Acetoacetyl-[acp]. Acetyl-[acyl-carrier protein] + Malonyl-[acyl-carrier protein] <=> Acetoacetyl-[acp] + CO2 + Acyl-carrier protein (R04355, EC 2.3.1.179). Catalysed by 3-oxoacyl-[acyl-carrier-protein] synthase II: Bcell_2878, Bcell_2921.
Step 2: Acetoacetyl-[acp] <=> (3R)-3-Hydroxybutanoyl-[acyl-carrier protein]. (3R)-3-Hydroxybutanoyl-[acyl-carrier protein] + NADP+ <=> Acetoacetyl-[acp] + NADPH + H+ (R04533, EC 1.1.1.100). Catalysed by 3-oxoacyl-[acyl-carrier protein] reductase: Bcell_2535, Bcell_2436, Bcell_3239, Bcell_0944, Bcell_0969, Bcell_0663.
Step 3: (3R)-3-Hydroxybutanoyl-[acyl-carrier protein] <=> But-2-enoyl-[acyl-carrier protein]. (3R)-3-Hydroxybutanoyl-[acyl-carrier protein] <=> But-2-enoyl-[acyl-carrier protein] + H2O (R04428, EC 4.2.1.59). Catalysed by 3-hydroxyacyl-[acyl-carrier-protein] dehydratase: Bcell_4040.
Step 4: But-2-enoyl-[acyl-carrier protein] <=> Butyryl-[acp]. Butyryl-[acp] + NAD+ <=> But-2-enoyl-[acyl-carrier protein] + NADH + H+ (R04429, EC 1.3.1.9). Catalysed by enoyl-[acyl-carrier protein] reductase I: Bcell_2889. Alternatively: Butyryl-[acp] + NADP+ <=> But-2-enoyl-[acyl-carrier protein] + NADPH + H+ (R04430, EC 1.3.1.10, 1.3.1.104). Catalysed by enoyl-[acyl-carrier protein] reductase I: Bcell_2889; enoyl-[acyl-carrier protein] reductase III: Bcell_0978.
Step 5: Butyryl-[acp] + Malonyl-[acyl-carrier protein] => 3-Oxohexanoyl-[acp]. Butyryl-[acp] + Malonyl-[acyl-carrier protein] <=> 3-Oxohexanoyl-[acp] + CO2 + Acyl-carrier protein (R04952, EC 2.3.1.179). Catalysed by 3-oxoacyl-[acyl-carrier-protein] synthase II: Bcell_2878, Bcell_2921.
Step 6: 3-Oxohexanoyl-[acp] <=> (3R)-3-Hydroxyhexanoyl-[acyl-carrier protein]. (3R)-3-Hydroxyhexanoyl-[acyl-carrier protein] + NADP+ <=> 3-Oxohexanoyl-[acp] + NADPH + H+ (R04953, EC 1.1.1.100). Catalysed by 3-oxoacyl-[acyl-carrier protein] reductase: Bcell_2535, Bcell_2436, Bcell_3239, Bcell_0944, Bcell_0969, Bcell_0663.
Step 7: (3R)-3-Hydroxyhexanoyl-[acyl-carrier protein] <=> trans-Hex-2-enoyl-[acp]. (3R)-3-Hydroxyhexanoyl-[acyl-carrier protein] <=> trans-Hex-2-enoyl-[acp] + H2O (R04954, EC 4.2.1.59). Catalysed by 3-hydroxyacyl-[acyl-carrier-protein] dehydratase: Bcell_4040.
Step 8: trans-Hex-2-enoyl-[acp] <=> Hexanoyl-[acp]. Hexanoyl-[acp] + NAD+ <=> trans-Hex-2-enoyl-[acp] + NADH + H+ (R04955, EC 1.3.1.9). Catalysed by enoyl-[acyl-carrier protein] reductase I: Bcell_2889. Alternatively: Hexanoyl-[acp] + NADP+ <=> trans-Hex-2-enoyl-[acp] + NADPH + H+ (R04956, EC 1.3.1.10, 1.3.1.104). Catalysed by enoyl-[acyl-carrier protein] reductase I: Bcell_2889; enoyl-[acyl-carrier protein] reductase III: Bcell_0978.
Step 9: Hexanoyl-[acp] + Malonyl-[acyl-carrier protein] => 3-Oxooctanoyl-[acp]. Hexanoyl-[acp] + Malonyl-[acyl-carrier protein] <=> 3-Oxooctanoyl-[acp] + CO2 + Acyl-carrier protein (R04957, EC 2.3.1.179). Catalysed by 3-oxoacyl-[acyl-carrier-protein] synthase II: Bcell_2878, Bcell_2921.
Step 10: 3-Oxooctanoyl-[acp] <=> (3R)-3-Hydroxyoctanoyl-[acyl-carrier protein]. (3R)-3-Hydroxyoctanoyl-[acyl-carrier protein] + NADP+ <=> 3-Oxooctanoyl-[acp] + NADPH + H+ (R04536, EC 1.1.1.100). Catalysed by 3-oxoacyl-[acyl-carrier protein] reductase: Bcell_2535, Bcell_2436, Bcell_3239, Bcell_0944, Bcell_0969, Bcell_0663.
Step 11: (3R)-3-Hydroxyoctanoyl-[acyl-carrier protein] <=> trans-Oct-2-enoyl-[acp]. (3R)-3-Hydroxyoctanoyl-[acyl-carrier protein] <=> trans-Oct-2-enoyl-[acp] + H2O (R04537, EC 4.2.1.59). Catalysed by 3-hydroxyacyl-[acyl-carrier-protein] dehydratase: Bcell_4040.
Step 12: trans-Oct-2-enoyl-[acp] <=> Octanoyl-[acp]. Octanoyl-[acp] + NAD+ <=> trans-Oct-2-enoyl-[acp] + NADH + H+ (R04958, EC 1.3.1.9). Catalysed by enoyl-[acyl-carrier protein] reductase I: Bcell_2889. Alternatively: Octanoyl-[acp] + NADP+ <=> trans-Oct-2-enoyl-[acp] + NADPH + H+ (R04959, EC 1.3.1.10, 1.3.1.104). Catalysed by enoyl-[acyl-carrier protein] reductase I: Bcell_2889; enoyl-[acyl-carrier protein] reductase III: Bcell_0978.
Step 13: Octanoyl-[acp] + Malonyl-[acyl-carrier protein] => 3-Oxodecanoyl-[acp]. Octanoyl-[acp] + Malonyl-[acyl-carrier protein] <=> 3-Oxodecanoyl-[acp] + CO2 + Acyl-carrier protein (R04960, EC 2.3.1.179). Catalysed by 3-oxoacyl-[acyl-carrier-protein] synthase II: Bcell_2878, Bcell_2921.
Step 14: 3-Oxodecanoyl-[acp] <=> (3R)-3-Hydroxydecanoyl-[acyl-carrier protein]. (3R)-3-Hydroxydecanoyl-[acyl-carrier protein] + NADP+ <=> 3-Oxodecanoyl-[acp] + NADPH (R04534, EC 1.1.1.100). Catalysed by 3-oxoacyl-[acyl-carrier protein] reductase: Bcell_2535, Bcell_2436, Bcell_3239, Bcell_0944, Bcell_0969, Bcell_0663.
Step 15: (3R)-3-Hydroxydecanoyl-[acyl-carrier protein] <=> trans-Dec-2-enoyl-[acp]. (3R)-3-Hydroxydecanoyl-[acyl-carrier protein] <=> trans-Dec-2-enoyl-[acp] + H2O (R04535, EC 4.2.1.59). Catalysed by 3-hydroxyacyl-[acyl-carrier-protein] dehydratase: Bcell_4040.
Step 16: trans-Dec-2-enoyl-[acp] <=> Decanoyl-[acp]. Decanoyl-[acp] + NAD+ <=> trans-Dec-2-enoyl-[acp] + NADH + H+ (R04961, EC 1.3.1.9). Catalysed by enoyl-[acyl-carrier protein] reductase I: Bcell_2889. Alternatively: Decanoyl-[acp] + NADP+ <=> trans-Dec-2-enoyl-[acp] + NADPH + H+ (R04962, EC 1.3.1.10, 1.3.1.104). Catalysed by enoyl-[acyl-carrier protein] reductase I: Bcell_2889; enoyl-[acyl-carrier protein] reductase III: Bcell_0978.
Step 17: Decanoyl-[acp] + Malonyl-[acyl-carrier protein] => 3-Oxododecanoyl-[acp]. Decanoyl-[acp] + Malonyl-[acyl-carrier protein] <=> 3-Oxododecanoyl-[acp] + CO2 + Acyl-carrier protein (R04963, EC 2.3.1.179). Catalysed by 3-oxoacyl-[acyl-carrier-protein] synthase II: Bcell_2878, Bcell_2921.
Step 18: 3-Oxododecanoyl-[acp] <=> (3R)-3-Hydroxydodecanoyl-[acyl-carrier protein]. (3R)-3-Hydroxydodecanoyl-[acyl-carrier protein] + NADP+ <=> 3-Oxododecanoyl-[acp] + NADPH + H+ (R04964, EC 1.1.1.100). Catalysed by 3-oxoacyl-[acyl-carrier protein] reductase: Bcell_2535, Bcell_2436, Bcell_3239, Bcell_0944, Bcell_0969, Bcell_0663.
Step 19: (3R)-3-Hydroxydodecanoyl-[acyl-carrier protein] <=> trans-Dodec-2-enoyl-[acp]. (3R)-3-Hydroxydodecanoyl-[acyl-carrier protein] <=> trans-Dodec-2-enoyl-[acp] + H2O (R04965, EC 4.2.1.59). Catalysed by 3-hydroxyacyl-[acyl-carrier-protein] dehydratase: Bcell_4040.
Step 20: trans-Dodec-2-enoyl-[acp] <=> Dodecanoyl-[acyl-carrier protein]. Dodecanoyl-[acyl-carrier protein] + NAD+ <=> trans-Dodec-2-enoyl-[acp] + NADH + H+ (R04724, EC 1.3.1.9). Catalysed by enoyl-[acyl-carrier protein] reductase I: Bcell_2889. Alternatively: Dodecanoyl-[acyl-carrier protein] + NADP+ <=> trans-Dodec-2-enoyl-[acp] + NADPH + H+ (R04725, EC 1.3.1.10, 1.3.1.104). Catalysed by enoyl-[acyl-carrier protein] reductase I: Bcell_2889; enoyl-[acyl-carrier protein] reductase III: Bcell_0978.
Step 21: Dodecanoyl-[acyl-carrier protein] + Malonyl-[acyl-carrier protein] => 3-Oxotetradecanoyl-[acp]. Dodecanoyl-[acyl-carrier protein] + Malonyl-[acyl-carrier protein] <=> 3-Oxotetradecanoyl-[acp] + CO2 + Acyl-carrier protein (R04726, EC 2.3.1.179). Catalysed by 3-oxoacyl-[acyl-carrier-protein] synthase II: Bcell_2878, Bcell_2921.
Step 22: 3-Oxotetradecanoyl-[acp] <=> (3R)-3-Hydroxytetradecanoyl-[acyl-carrier protein]. (3R)-3-Hydroxytetradecanoyl-[acyl-carrier protein] + NADP+ <=> 3-Oxotetradecanoyl-[acp] + NADPH + H+ (R04566, EC 1.1.1.100). Catalysed by 3-oxoacyl-[acyl-carrier protein] reductase: Bcell_2535, Bcell_2436, Bcell_3239, Bcell_0944, Bcell_0969, Bcell_0663.
Step 23: (3R)-3-Hydroxytetradecanoyl-[acyl-carrier protein] <=> trans-Tetradec-2-enoyl-[acp]. (3R)-3-Hydroxytetradecanoyl-[acyl-carrier protein] <=> trans-Tetradec-2-enoyl-[acp] + H2O (R04568, EC 4.2.1.59). Catalysed by 3-hydroxyacyl-[acyl-carrier-protein] dehydratase: Bcell_4040.
Step 24: trans-Tetradec-2-enoyl-[acp] <=> Tetradecanoyl-[acp]. Tetradecanoyl-[acp] + NAD+ <=> trans-Tetradec-2-enoyl-[acp] + NADH + H+ (R04966, EC 1.3.1.9). Catalysed by enoyl-[acyl-carrier protein] reductase I: Bcell_2889. Alternatively: Tetradecanoyl-[acp] + NADP+ <=> trans-Tetradec-2-enoyl-[acp] + NADPH + H+ (R04967, EC 1.3.1.10, 1.3.1.104). Catalysed by enoyl-[acyl-carrier protein] reductase I: Bcell_2889; enoyl-[acyl-carrier protein] reductase III: Bcell_0978.
Step 25: Tetradecanoyl-[acp] + Malonyl-[acyl-carrier protein] => 3-Oxohexadecanoyl-[acp]. Tetradecanoyl-[acp] + Malonyl-[acyl-carrier protein] <=> 3-Oxohexadecanoyl-[acp] + CO2 + Acyl-carrier protein (R04968, EC 2.3.1.179). Catalysed by 3-oxoacyl-[acyl-carrier-protein] synthase II: Bcell_2878, Bcell_2921.
Step 26: 3-Oxohexadecanoyl-[acp] <=> (3R)-3-Hydroxypalmitoyl-[acyl-carrier protein]. (3R)-3-Hydroxypalmitoyl-[acyl-carrier protein] + NADP+ <=> 3-Oxohexadecanoyl-[acp] + NADPH + H+ (R04543, EC 1.1.1.100). Catalysed by 3-oxoacyl-[acyl-carrier protein] reductase: Bcell_2535, Bcell_2436, Bcell_3239, Bcell_0944, Bcell_0969, Bcell_0663.
Step 27: (3R)-3-Hydroxypalmitoyl-[acyl-carrier protein] <=> trans-Hexadec-2-enoyl-[acp]. (3R)-3-Hydroxypalmitoyl-[acyl-carrier protein] <=> trans-Hexadec-2-enoyl-[acp] + H2O (R04544, EC 4.2.1.59). Catalysed by 3-hydroxyacyl-[acyl-carrier-protein] dehydratase: Bcell_4040.
Step 28: trans-Hexadec-2-enoyl-[acp] <=> Hexadecanoyl-[acp]. Hexadecanoyl-[acp] + NAD+ <=> trans-Hexadec-2-enoyl-[acp] + NADH + H+ (R04969, EC 1.3.1.9). Catalysed by enoyl-[acyl-carrier protein] reductase I: Bcell_2889. Alternatively: Hexadecanoyl-[acp] + NADP+ <=> trans-Hexadec-2-enoyl-[acp] + NADPH + H+ (R04970, EC 1.3.1.10, 1.3.1.104). Catalysed by enoyl-[acyl-carrier protein] reductase I: Bcell_2889; enoyl-[acyl-carrier protein] reductase III: Bcell_0978.

Fatty acid biosynthesis, initiation (module M00082, complete in this genome)
Step 1: Acetyl-CoA <=> Malonyl-CoA. ATP + Acetyl-CoA + HCO3- <=> ADP + Orthophosphate + Malonyl-CoA (R00742, EC 6.4.1.2). Catalysed by acetyl-CoA carboxylase, biotin carboxylase subunit: Bcell_1711; acetyl-CoA carboxylase carboxyl transferase subunit alpha: Bcell_3226; acetyl-CoA carboxylase carboxyl transferase subunit beta: Bcell_3227; acetyl-CoA carboxylase biotin carboxyl carrier protein: Bcell_1710.
Step 2: Malonyl-CoA => Malonyl-[acyl-carrier protein]. Malonyl-CoA + Acyl-carrier protein <=> CoA + Malonyl-[acyl-carrier protein] (R01626, EC 2.3.1.39). Catalysed by [acyl-carrier-protein] S-malonyltransferase: Bcell_2536.
Step 3: From the substrate of step 1: Acetyl-CoA => Acetyl-[acyl-carrier protein]. Reaction R01624. No gene is listed for this step.
Step 4: Acetyl-[acyl-carrier protein] + Malonyl-[acyl-carrier protein] => Acetoacetyl-[acp]. Reaction R04355 (Bcell_2878, Bcell_2921), as in step 1 of module M00083.
  Alternative to steps 3-4: Acetyl-CoA + Malonyl-[acyl-carrier protein] => Acetoacetyl-[acp]. Acetyl-CoA + Malonyl-[acyl-carrier protein] <=> Acetoacetyl-[acp] + CoA + CO2 (R10707, EC 2.3.1.180). Catalysed by 3-oxoacyl-[acyl-carrier-protein] synthase III: Bcell_2922, Bcell_0638.

Further reactions
  Hexadecanoic acid => Palmitoyl-CoA. ATP + Hexadecanoic acid + CoA <=> AMP + Palmitoyl-CoA + Diphosphate (R01280, EC 6.2.1.3). Catalysed by long-chain-fatty-acid---CoA ligase: Bcell_3167.
  Acyl-[acyl-carrier protein] + Malonyl-[acyl-carrier protein] => 3-Oxoacyl-[acyl-carrier protein]. Acyl-[acyl-carrier protein] + Malonyl-[acyl-carrier protein] <=> 3-Oxoacyl-[acyl-carrier protein] + CO2 + Acyl-carrier protein (R02768, EC 2.3.1.179). Catalysed by 3-oxoacyl-[acyl-carrier-protein] synthase II: Bcell_2878, Bcell_2921.
  3-Oxoacyl-[acyl-carrier protein] <=> (3R)-3-Hydroxyacyl-[acyl-carrier protein]. (3R)-3-Hydroxyacyl-[acyl-carrier protein] + NADP+ <=> 3-Oxoacyl-[acyl-carrier protein] + NADPH + H+ (R02767, EC 1.1.1.100). Catalysed by 3-oxoacyl-[acyl-carrier protein] reductase: Bcell_2535, Bcell_2436, Bcell_3239, Bcell_0944, Bcell_0969, Bcell_0663.
  (3R)-3-Hydroxyacyl-[acyl-carrier protein] <=> trans-2,3-Dehydroacyl-[acyl-carrier protein]. (3R)-3-Hydroxyacyl-[acyl-carrier protein] <=> trans-2,3-Dehydroacyl-[acyl-carrier protein] + H2O (R10208, EC 4.2.1.59). Catalysed by 3-hydroxyacyl-[acyl-carrier-protein] dehydratase: Bcell_4040.
  trans-2,3-Dehydroacyl-[acyl-carrier protein] <=> Acyl-[acyl-carrier protein]. Acyl-[acyl-carrier protein] + NAD+ <=> trans-2,3-Dehydroacyl-[acyl-carrier protein] + NADH + H+ (R01403, EC 1.3.1.9). Catalysed by enoyl-[acyl-carrier protein] reductase I: Bcell_2889.
  trans-2,3-Dehydroacyl-[acyl-carrier protein] <=> Acyl-[acyl-carrier protein]. Acyl-[acyl-carrier protein] + NADP+ <=> trans-2,3-Dehydroacyl-[acyl-carrier protein] + NADPH + H+ (R01404, EC 1.3.1.10, 1.3.1.104). Catalysed by enoyl-[acyl-carrier protein] reductase I: Bcell_2889; enoyl-[acyl-carrier protein] reductase III: Bcell_0978.
  Hexadecanoyl-[acp] + Malonyl-[acyl-carrier protein] => 3-Oxostearoyl-[acp]. Hexadecanoyl-[acp] + Malonyl-[acyl-carrier protein] <=> 3-Oxostearoyl-[acp] + Acyl-carrier protein + CO2 (R07762, EC 2.3.1.179). Catalysed by 3-oxoacyl-[acyl-carrier-protein] synthase II: Bcell_2878, Bcell_2921.
  3-Oxostearoyl-[acp] <=> (3R)-3-Hydroxyoctadecanoyl-[acyl-carrier protein]. 3-Oxostearoyl-[acp] + NADPH + H+ <=> (3R)-3-Hydroxyoctadecanoyl-[acyl-carrier protein] + NADP+ (R07763, EC 1.1.1.100). Catalysed by 3-oxoacyl-[acyl-carrier protein] reductase: Bcell_2535, Bcell_2436, Bcell_3239, Bcell_0944, Bcell_0969, Bcell_0663.
  (3R)-3-Hydroxyoctadecanoyl-[acyl-carrier protein] <=> (2E)-Octadecenoyl-[acp]. (3R)-3-Hydroxyoctadecanoyl-[acyl-carrier protein] <=> (2E)-Octadecenoyl-[acp] + H2O (R07764, EC 2.3.1.-, 4.2.1.-). Catalysed by 3-hydroxyacyl-[acyl-carrier-protein] dehydratase: Bcell_4040.
  (2E)-Octadecenoyl-[acp] <=> Octadecanoyl-[acyl-carrier protein]. (2E)-Octadecenoyl-[acp] + NADH + H+ <=> Octadecanoyl-[acyl-carrier protein] + NAD+ (R07765, EC 1.3.1.9). Catalysed by enoyl-[acyl-carrier protein] reductase I: Bcell_2889.
  Long-chain fatty acid => Long-chain acyl-CoA. ATP + Long-chain fatty acid + CoA <=> AMP + Diphosphate + Long-chain acyl-CoA (R00390, EC 6.2.1.3). Catalysed by long-chain-fatty-acid---CoA ligase: Bcell_3167.

Compounds on the reference map, across all species
Acetyl-CoA; Malonyl-CoA; Palmitoyl-CoA; Acyl-[acyl-carrier protein]; Acyl-carrier protein; Hexadecanoic acid; Malonate; Long-chain fatty acid; 3-Oxoacyl-[acyl-carrier protein]; trans-2,3-Dehydroacyl-[acyl-carrier protein]; (9Z)-Octadecenoic acid; Oleoyl-[acyl-carrier protein]; Malonyl-[acyl-carrier protein]; (3R)-3-Hydroxyacyl-[acyl-carrier protein]; Octadecanoic acid; Decanoic acid; Dodecanoic acid; Long-chain acyl-CoA; Acetyl-[acyl-carrier protein]; Octadecanoyl-[acyl-carrier protein]; cis-Dec-3-enoyl-[acp]; But-2-enoyl-[acyl-carrier protein]; (3R)-3-Hydroxybutanoyl-[acyl-carrier protein]; (3R)-3-Hydroxydecanoyl-[acyl-carrier protein]; (3R)-3-Hydroxyoctanoyl-[acyl-carrier protein]; (3R)-3-Hydroxypalmitoyl-[acyl-carrier protein]; (3R)-3-Hydroxytetradecanoyl-[acyl-carrier protein]; Dodecanoyl-[acyl-carrier protein]; Acetoacetyl-[acp]; Butyryl-[acp]; 3-Oxohexanoyl-[acp]; (3R)-3-Hydroxyhexanoyl-[acyl-carrier protein]; trans-Hex-2-enoyl-[acp]; Hexanoyl-[acp]; 3-Oxooctanoyl-[acp]; trans-Oct-2-enoyl-[acp]; Octanoyl-[acp]; 3-Oxodecanoyl-[acp]; trans-Dec-2-enoyl-[acp]; Decanoyl-[acp]; 3-Oxododecanoyl-[acp]; (3R)-3-Hydroxydodecanoyl-[acyl-carrier protein]; trans-Dodec-2-enoyl-[acp]; 3-Oxotetradecanoyl-[acp]; trans-Tetradec-2-enoyl-[acp]; Tetradecanoyl-[acp]; 3-Oxohexadecanoyl-[acp]; trans-Hexadec-2-enoyl-[acp]; Hexadecanoyl-[acp]; Octanoic acid; Tetradecanoic acid; (9Z)-Hexadecenoic acid; 3-Oxostearoyl-[acp]; (3R)-3-Hydroxyoctadecanoyl-[acyl-carrier protein]; (2E)-Octadecenoyl-[acp]; Hexadecenoyl-[acyl-carrier protein]; Long-chain acyl-[acyl-carrier protein]; n-7 Unsaturated acyl-[acyl-carrier protein]

Modules complete in this genome
  beta-Oxidation, acyl-CoA synthesis (M00086)
  Fatty acid biosynthesis, initiation (M00082)
  Fatty acid biosynthesis, elongation (M00083)

Related pathways
  Citrate cycle (TCA cycle); Fatty acid degradation; beta-Alanine metabolism; Glycerolipid metabolism; Glycerophospholipid metabolism; Pyruvate metabolism; Lipoic acid metabolism
